Lelliottia_amnigena_S13_bc13__testmultiplegenomes_RAST_fbamodel_SEED_model (TheMEMOLab/SalmonMicrobialGenomeAtlas_SMGA): Amino sugar and nucleotide sugar metabolism
Organism: Lelliottia amnigena
19 reactions and 23 genes.
The model file names no subsystems; reactions are grouped by the subsystem or pathway that their identifiers have in BiGG, VMH, KEGG or MetaCyc, so a group may be only a fragment of its pathway.

1. N Acetylneuraminate pyruvate lyase N acetyl D mannosamine forming, EC 2.7.1.59, 4.1.3.3, 4.2.1.66
   Neu5Ac ⇌ Pyruvate + N-Acetyl-D-mannosamine  (cytosol_0)
   Genes: Lelliottia_amnigena_S13_bc13__testmultiplegenomes.RAST.CDS.4460

2. ATP:N-acyl-D-mannosamine 6-phosphotransferase, EC 2.7.1.60
   ATP + N-Acetyl-D-mannosamine → ADP + H+ + N-Acetylmannosamine 6-phosphate  (cytosol_0)
   Genes: Lelliottia_amnigena_S13_bc13__testmultiplegenomes.RAST.CDS.4463

3. N-Acetyl-D-glucosamine 6-phosphate 2-epimerase, EC 5.1.3.9
   N-Acetyl-D-glucosamine 6-phosphate ⇌ N-Acetylmannosamine 6-phosphate  (cytosol_0)
   Genes: Lelliottia_amnigena_S13_bc13__testmultiplegenomes.RAST.CDS.4970

4. N acetylmuramate 6 phosphate hydro lyase N acetyl D glucosamine 6 phosphate forming, EC 4.2.1.126
   H2O + MurNAc 6-phosphate ⇌ H+ + D-Lactate + N-Acetyl-D-glucosamine 6-phosphate  (cytosol_0)
   Genes: Lelliottia_amnigena_S13_bc13__testmultiplegenomes.RAST.CDS.41

5. N-Acetyl-D-glucosamine-6-phosphate amidohydrolase, EC 3.5.1.25
   H2O + N-Acetyl-D-glucosamine 6-phosphate ⇌ Acetate + D-Glucosamine phosphate  (cytosol_0)
   Genes: Lelliottia_amnigena_S13_bc13__testmultiplegenomes.RAST.CDS.2568

6. D glucosamine 6 phosphate aminohydrolase ketol isomerizing, EC 3.5.99.6
   H2O + D-Glucosamine phosphate → NH3 + D-fructose-6-phosphate  (cytosol_0)
   Genes: Lelliottia_amnigena_S13_bc13__testmultiplegenomes.RAST.CDS.2567

7. D-Glucosamine 1-phosphate 1,6-phosphomutase, EC 5.4.2.10
   D-Glucosamine1-phosphate ⇌ D-Glucosamine phosphate  (cytosol_0)
   Genes: Lelliottia_amnigena_S13_bc13__testmultiplegenomes.RAST.CDS.4534 or Lelliottia_amnigena_S13_bc13__testmultiplegenomes.RAST.CDS.4535

8. UDP-N-acetylmuramate:NADP+ oxidoreductase, EC 1.1.1.158, 1.3.1.98
   NADP + UDP-MurNAc ⇌ NADPH + H+ + UDP-N-acetylglucosamine enolpyruvate  (cytosol_0)
   Genes: Lelliottia_amnigena_S13_bc13__testmultiplegenomes.RAST.CDS.4119 or Lelliottia_amnigena_S13_bc13__testmultiplegenomes.RAST.CDS.4118

9. chitobiose N acetylglucosaminohydrolase, EC 3.2.1.52
   H2O + Chitobiose → 2 N-Acetyl-D-glucosamine  (cytosol_0)
   Genes: Lelliottia_amnigena_S13_bc13__testmultiplegenomes.RAST.CDS.2063 or Lelliottia_amnigena_S13_bc13__testmultiplegenomes.RAST.CDS.2062 or Lelliottia_amnigena_S13_bc13__testmultiplegenomes.RAST.CDS.3354

10. ATP:N-acetyl-D-glucosamine 6-phosphotransferase, EC 2.7.1.59
   ATP + N-Acetyl-D-glucosamine → ADP + H+ + N-Acetyl-D-glucosamine 6-phosphate  (cytosol_0)
   Genes: Lelliottia_amnigena_S13_bc13__testmultiplegenomes.RAST.CDS.2043

11. rxn07473, EC 1.1.1.305
   NAD + UDPglucuronate → NADH + CO2 + UDP-L-Ara4O  (cytosol_0)
   Genes: Lelliottia_amnigena_S13_bc13__testmultiplegenomes.RAST.CDS.1273 or Lelliottia_amnigena_S13_bc13__testmultiplegenomes.RAST.CDS.1272

12. rxn07474, EC 2.6.1.87, 2.6.1.92
   L-Glutamate + UDP-L-Ara4O ⇌ 2-Oxoglutarate + UDP-L-Ara4N  (cytosol_0)
   Genes: Lelliottia_amnigena_S13_bc13__testmultiplegenomes.RAST.CDS.1270 or Lelliottia_amnigena_S13_bc13__testmultiplegenomes.RAST.CDS.1269

13. rxn07475, EC 2.1.2.13
   10-Formyltetrahydrofolate + UDP-L-Ara4N ⇌ H+ + Tetrahydrofolate + UDP-L-Ara4FN  (cytosol_0)
   Genes: Lelliottia_amnigena_S13_bc13__testmultiplegenomes.RAST.CDS.1272 or Lelliottia_amnigena_S13_bc13__testmultiplegenomes.RAST.CDS.1273

14. Acetyl-CoA:D-glucosamine-1-phosphate N-acetyltransferase, EC 2.3.1.157
   Acetyl-CoA + D-Glucosamine1-phosphate → CoA + H+ + N-Acetyl-D-glucosamine1-phosphate  (cytosol_0)
   Genes: Lelliottia_amnigena_S13_bc13__testmultiplegenomes.RAST.CDS.3875 and Lelliottia_amnigena_S13_bc13__testmultiplegenomes.RAST.CDS.3875

15. UTP:N-acetyl-alpha-D-glucosamine-1-phosphate uridylyltransferase, EC 2.7.7.23
   UTP + N-Acetyl-D-glucosamine1-phosphate → PPi + UDP-N-acetylglucosamine  (cytosol_0)
   Genes: Lelliottia_amnigena_S13_bc13__testmultiplegenomes.RAST.CDS.3875 and Lelliottia_amnigena_S13_bc13__testmultiplegenomes.RAST.CDS.3875

16. UDP-N-acetyl-D-glucosamine 2-epimerase, EC 3.2.1.183, 5.1.3.14
   H2O + UDP-N-acetylglucosamine → UDP + N-Acetyl-D-mannosamine  (cytosol_0)
   Genes: Lelliottia_amnigena_S13_bc13__testmultiplegenomes.RAST.CDS.4055

17. UDP-N-acetyl-D-glucosamine 2-epimerase, EC 5.1.3.14
   UDP-N-acetylglucosamine ⇌ UDP-N-acetyl-D-mannosamine  (cytosol_0)
   Genes: Lelliottia_amnigena_S13_bc13__testmultiplegenomes.RAST.CDS.4055

18. UDP-N-acetyl-D-mannosamine:NAD+ 1-oxidoreductase, EC 1.1.1.-, 1.1.1.336
   H2O + 2 NAD + UDP-N-acetyl-D-mannosamine ⇌ 2 NADH + 3 H+ + UDP-N-acetyl-D-mannosaminouronate  (cytosol_0)
   Genes: Lelliottia_amnigena_S13_bc13__testmultiplegenomes.RAST.CDS.4056

19. Phosphoenolpyruvate UDP N acetyl D glucosamine 1 carboxyvinyl transferase, EC 2.5.1.7
   UDP-N-acetylglucosamine + Phosphoenolpyruvate → Phosphate + UDP-N-acetylglucosamine enolpyruvate  (cytosol_0)
   Genes: Lelliottia_amnigena_S13_bc13__testmultiplegenomes.RAST.CDS.4513 or Lelliottia_amnigena_S13_bc13__testmultiplegenomes.RAST.CDS.4514

Genes: Lelliottia_amnigena_S13_bc13__testmultiplegenomes.RAST.CDS.4460, Lelliottia_amnigena_S13_bc13__testmultiplegenomes.RAST.CDS.1270, Lelliottia_amnigena_S13_bc13__testmultiplegenomes.RAST.CDS.1269, Lelliottia_amnigena_S13_bc13__testmultiplegenomes.RAST.CDS.4055, Lelliottia_amnigena_S13_bc13__testmultiplegenomes.RAST.CDS.2568, Lelliottia_amnigena_S13_bc13__testmultiplegenomes.RAST.CDS.41, Lelliottia_amnigena_S13_bc13__testmultiplegenomes.RAST.CDS.4056, Lelliottia_amnigena_S13_bc13__testmultiplegenomes.RAST.CDS.4463, Lelliottia_amnigena_S13_bc13__testmultiplegenomes.RAST.CDS.2567, Lelliottia_amnigena_S13_bc13__testmultiplegenomes.RAST.CDS.4970, Lelliottia_amnigena_S13_bc13__testmultiplegenomes.RAST.CDS.4119, Lelliottia_amnigena_S13_bc13__testmultiplegenomes.RAST.CDS.4118, Lelliottia_amnigena_S13_bc13__testmultiplegenomes.RAST.CDS.4513, Lelliottia_amnigena_S13_bc13__testmultiplegenomes.RAST.CDS.4514, Lelliottia_amnigena_S13_bc13__testmultiplegenomes.RAST.CDS.2063, Lelliottia_amnigena_S13_bc13__testmultiplegenomes.RAST.CDS.2062, Lelliottia_amnigena_S13_bc13__testmultiplegenomes.RAST.CDS.3354, Lelliottia_amnigena_S13_bc13__testmultiplegenomes.RAST.CDS.1273, Lelliottia_amnigena_S13_bc13__testmultiplegenomes.RAST.CDS.1272, Lelliottia_amnigena_S13_bc13__testmultiplegenomes.RAST.CDS.3875, Lelliottia_amnigena_S13_bc13__testmultiplegenomes.RAST.CDS.2043, Lelliottia_amnigena_S13_bc13__testmultiplegenomes.RAST.CDS.4534, Lelliottia_amnigena_S13_bc13__testmultiplegenomes.RAST.CDS.4535